# Ubiquinone and other terpenoid-quinone biosynthesis - Aeromicrobium yanjiei
KEGG pathway aef00130
Organism: Aeromicrobium yanjiei (Prokaryotes > Bacteria > Actinomycetota > Aeromicrobium)
Derived from the reference map by orthology, which does not show that the pathway is active here.
Class: Metabolism > Metabolism of cofactors and vitamins

Ubiquinone (UQ), also called coenzyme Q, and plastoquinone (PQ) are electron carriers in oxidative phosphorylation and photosynthesis, respectively. The quinoid nucleus of ubiquinone is derived from the shikimate pathway; 4-hydroxybenzoate is directly formed from chorismate in bacteria, while it can be formed from either chorismate or tyrosine in yeast. The following biosynthesis of terpenoid moiety involves reactions of prenylation, decarboxylation, and three hydroxylations alternating with three methylations. The order of these reactions are somewhat different between bacteria and yeast. Phylloquinone (vitamin K1), menaquinone (vitamin K2), and tocopherol (vitamin E) are fat-soluble vitamins. Phylloquinone is a compound present in all photosynthetic plants serving as a cofactor for photosystem I-mediated electron transport. Menaquinone is an obligatory component of the electron-transfer pathway in bacteria.

Menaquinone biosynthesis, chorismate (+ polyprenyl-PP) => menaquinol (module M00116, partly present):
1. Chorismate <=> Isochorismate (R01717, EC 5.4.4.2). Catalysed by menaquinone-specific isochorismate synthase: GEV26_15705.
2. Isochorismate => 2-Succinyl-5-enolpyruvyl-6-hydroxy-3-cyclohexene-1-carboxylate. Isochorismate + 2-Oxoglutarate <=> 2-Succinyl-5-enolpyruvyl-6-hydroxy-3-cyclohexene-1-carboxylate + CO2 (R08165, EC 2.2.1.9). Catalysed by 2-succinyl-5-enolpyruvyl-6-hydroxy-3-cyclohexene-1-carboxylate synthase: GEV26_15735.
3. 2-Succinyl-5-enolpyruvyl-6-hydroxy-3-cyclohexene-1-carboxylate => (1R,6R)-6-Hydroxy-2-succinylcyclohexa-2,4-diene-1-carboxylate. Reaction R08166. No gene is listed for this step.
4. (1R,6R)-6-Hydroxy-2-succinylcyclohexa-2,4-diene-1-carboxylate => 2-Succinylbenzoate. 2-Succinylbenzoate + H2O <=> (1R,6R)-6-Hydroxy-2-succinylcyclohexa-2,4-diene-1-carboxylate (R04031, EC 4.2.1.113). Catalysed by o-succinylbenzoate synthase: menC (GEV26_04205), GEV26_15740.
5. 2-Succinylbenzoate => 2-Succinylbenzoyl-CoA. ATP + 2-Succinylbenzoate + CoA <=> AMP + Diphosphate + 2-Succinylbenzoyl-CoA (R04030, EC 6.2.1.26). Catalysed by o-succinylbenzoate---CoA ligase: GEV26_15750.
6. 2-Succinylbenzoyl-CoA <=> 1,4-Dihydroxy-2-naphthoyl-CoA. 2-Succinylbenzoyl-CoA <=> 1,4-Dihydroxy-2-naphthoyl-CoA + H2O (R07263, EC 4.1.3.36). Catalysed by naphthoate synthase: GEV26_01065.
7. 1,4-Dihydroxy-2-naphthoyl-CoA => 1,4-Dihydroxy-2-naphthoate. 1,4-Dihydroxy-2-naphthoyl-CoA + H2O <=> 1,4-Dihydroxy-2-naphthoate + CoA (R07262, EC 3.1.2.28). Catalysed by 1,4-dihydroxy-2-naphthoyl-CoA hydrolase: GEV26_17550.
8. 1,4-Dihydroxy-2-naphthoate + all-trans-Polyprenyl diphosphate => Demethylmenaquinol. all-trans-Polyprenyl diphosphate + 1,4-Dihydroxy-2-naphthoate <=> Demethylmenaquinol + Diphosphate + CO2 (R10757, EC 2.5.1.74). Catalysed by 1,4-dihydroxy-2-naphthoate polyprenyltransferase: GEV26_15760.
9. Demethylmenaquinol => Menaquinol. Demethylmenaquinol + S-Adenosyl-L-methionine <=> Menaquinol + S-Adenosyl-L-homocysteine (R09736, EC 2.1.1.163). Catalysed by demethylmenaquinone methyltransferase / 2-methoxy-6-polyprenyl-1,4-benzoquinol methylase: GEV26_15700.

Further reactions:
- 2-Methoxy-6-all-trans-polyprenyl-1,4-benzoquinol => 5-Methoxy-2-methyl-3-(all-trans-polyprenyl)benzene-1,4-diol. S-Adenosyl-L-methionine + 2-Methoxy-6-all-trans-polyprenyl-1,4-benzoquinol <=> S-Adenosyl-L-homocysteine + 5-Methoxy-2-methyl-3-(all-trans-polyprenyl)benzene-1,4-diol (R09737, EC 2.1.1.201). Catalysed by demethylmenaquinone methyltransferase / 2-methoxy-6-polyprenyl-1,4-benzoquinol methylase: GEV26_15700.
- 6-Amino-6-deoxyfutalosine => Futalosine. 6-Amino-6-deoxyfutalosine + H2O <=> Futalosine + Ammonia (R10695, EC 3.5.4.40). Catalysed by aminodeoxyfutalosine deaminase: GEV26_00600.
- Phylloquinone => Phylloquinol. Phylloquinone + NADH + H+ <=> Phylloquinol + NAD+ (R03816, EC 1.6.5.2). Catalysed by NAD(P)H dehydrogenase (quinone): GEV26_10630; NAD(P)H dehydrogenase (quinone): GEV26_13410.
- Menaquinone => Menaquinol. Menaquinone + H+ + NADH <=> Menaquinol + NAD+ (R02964, EC 1.6.5.2). Catalysed by NAD(P)H dehydrogenase (quinone): GEV26_10630; NAD(P)H dehydrogenase (quinone): GEV26_13410.
- 3-(4-Hydroxyphenyl)pyruvate => Homogentisate. 3-(4-Hydroxyphenyl)pyruvate + Oxygen <=> Homogentisate + CO2 (R02521, EC 1.13.11.27). Catalysed by 4-hydroxyphenylpyruvate dioxygenase: hppD (GEV26_04380).
- 2-Polyprenyl-6-methoxy-1,4-benzoquinone + S-Adenosyl-L-methionine <=> 2-Polyprenyl-3-methyl-6-methoxy-1,4-benzoquinone + S-Adenosyl-L-homocysteine (R08774). Catalysed by demethylmenaquinone methyltransferase / 2-methoxy-6-polyprenyl-1,4-benzoquinol methylase: GEV26_15700.

Compounds on the reference map, across all species:
L-Tyrosine; 4-Hydroxybenzoate; p-Coumaroyl-CoA; Chorismate; Geranyl diphosphate; Geranylgeranyl diphosphate; Ubiquinol; Ubiquinone; trans-Cinnamate; Homogentisate; 4-Coumarate; Menaquinone; Isochorismate; 3-(4-Hydroxyphenyl)pyruvate; Phylloquinone; alpha-Tocopherol; gamma-Tocopherol; 2-Succinylbenzoate; 4-Hydroxybenzoyl-CoA; 2-Succinylbenzoyl-CoA; Phylloquinol; 1,4-Dihydroxy-2-naphthoate; (R)-3-(4-Hydroxyphenyl)lactate; 4-(beta-D-Glucosyloxy)benzoate; all-trans-Nonaprenyl diphosphate; Phytyl diphosphate; 2-Polyprenylphenol; (1R,6R)-6-Hydroxy-2-succinylcyclohexa-2,4-diene-1-carboxylate; Menaquinol; all-trans-Polyprenyl diphosphate; 4-Hydroxy-3-polyprenylbenzoate; Vitamin K1 epoxide; Spirodilactone; Geranylhydroquinone; 2-Phytyl-1,4-naphthoquinone; delta-Tocopherol; beta-Tocopherol; alpha-Tocotrienol; beta-Tocotrienol; gamma-Tocotrienol; delta-Tocotrienol; 1,4-Dihydroxy-2-naphthoyl-CoA; 2-Methyl-6-phytylquinol; 2,3-Dimethyl-5-phytylquinol; 2-Succinyl-5-enolpyruvyl-6-hydroxy-3-cyclohexene-1-carboxylate; Plastoquinol-9; Futalosine; Dehypoxanthine futalosine; Cyclic dehypoxanthine futalosine; 1,4-Dihydroxy-6-naphthoate; Shikonin; 2-Polyprenyl-6-hydroxyphenol; 2-Polyprenyl-6-methoxyphenol; 3,4-Dihydroxy-5-polyprenylbenzoate; 3-Methoxy-4-hydroxy-5-polyprenylbenzoate; 2-Polyprenyl-3-methyl-6-methoxy-1,4-benzoquinone; 2-Polyprenyl-3-methyl-5-hydroxy-6-methoxy-1,4-benzoquinone; 2-Methyl-6-solanyl-1,4-benzoquinol; Geranyl-hydroxybenzoate; 3''-Hydroxy-geranylhydroquinone; Deoxyshikonin; Dihydroechinofuran; Dihydroshikonofuran; Demethylmenaquinol; 2-Methoxy-6-all-trans-polyprenyl-1,4-benzoquinol; 5-Methoxy-2-methyl-3-(all-trans-polyprenyl)benzene-1,4-diol; 2,3-Epoxymenaquinone; 6-Geranylgeranyl-2-methylbenzene-1,4-diol; 6-Geranylgeranyl-2,3-dimethylbenzene-1,4-diol; 3-[(1-Carboxyvinyl)oxy]benzoate; 6-Amino-6-deoxyfutalosine; Demethylphylloquinol; 3-Demethylubiquinol; 2-Carboxy-1,4-naphthoquinone

Related pathways:
- Oxidative phosphorylation; Phenylalanine, tyrosine and tryptophan biosynthesis; Terpenoid backbone biosynthesis
